Organism: Zunongwangia atlantica 22II14-10F7. Proteins placed by automatic annotation (unreviewed entries).

Sub-pathway: N-formimidoyl-L-glutamate from L-histidine
Step 1 of 3: histidine ammonia-lyase (EC 4.3.1.3). Genes: IIF7_05962 (A0A1Y1T6A0)
  L-histidine = trans-urocanate + NH4(+) [RHEA:21232]
Step 2 of 3: urocanate hydratase (EC 4.2.1.49). Genes: IIF7_03856 (A0A1Y1T6D1)
  4-imidazolone-5-propanoate = trans-urocanate + H2O [RHEA:13101]
Step 3 of 3: imidazolonepropionase (EC 3.5.2.7). Genes: hutI (IIF7_10938, A0A1Y1T3K9)
  4-imidazolone-5-propanoate + H2O = N-formimidoyl-L-glutamate [RHEA:23660]

Pathway: L-histidine degradation into L-glutamate (amino-acid degradation) in Zunongwangia atlantica 22II14-10F7.
